Path2Models BMID000000141823: Purine metabolism
Organism: Uncinocarpus reesii (strain UAMH 1704)
78 reactions and 79 genes.
The model assigns no subsystems; reactions are grouped by the KEGG pathway of their KEGG reaction, so a group may be only a fragment of its pathway. Arrows are two-way because the pipeline did not curate directions.

- pyruvate + ATP ⇌ H(+) + ADP + phosphoenolpyruvate in the intracellular. ATP:pyruvate 2-O-phosphotransferase (EC 2.7.1.40), encoded by UREG_02318 or UREG_03878.
- H(+) + pyruvate + GTP ⇌ H(+) + GDP(2-) + phosphoenolpyruvate in the intracellular. GTP:pyruvate 2-O-phosphotransferase (EC 2.7.1.40), encoded by UREG_02318 or UREG_03878.
- thioredoxin + GDP(2-) ⇌ thioredoxin disulfide + H2O + dGDP in the intracellular. 2'-Deoxyguanosine 5'-diphosphate:oxidized-thioredoxin 2'-oxidoreductase (EC 1.17.4.1), encoded by UREG_04965 or UREG_06803.
- dGDP + ADP ⇌ ATP + dGMP(2-) in the intracellular. ATP:dGMP phosphotransferase (EC 2.7.4.12, 2.7.4.8), encoded by UREG_05709.
- H2O + dGTP(3-) ⇌ H(+) + diphosphate(3-) + dGMP(2-) in the intracellular. 2'-Deoxyguanosine 5'-triphosphate diphosphohydrolase (EC 3.5.4.25, 3.6.1.-, 3.6.1.19, 3.6.1.23, 3.6.1.55, 3.6.1.56), encoded by UREG_04038.
- H2O + L-glutamine zwitterion + 5-phosphoribosyl diphosphate ⇌ diphosphate(3-) + 5-phosphonato-D-ribosylaminium(1-) + L-glutamate in the intracellular. 5-phosphoribosylamine:diphosphate phospho-alpha-D-ribosyltransferase (glutamate-amidating) (EC 2.4.2.14), encoded by UREG_03571.
- H2O + 5'-xanthylate(2-) + ATP + L-glutamine zwitterion ⇌ 2 H(+) + diphosphate(3-) + GMP(3-) + AMP + L-glutamate in the intracellular. Xanthosine-5'-phosphate:L-glutamine amido-ligase (AMP-forming) (EC 6.3.4.1, 6.3.5.2), encoded by UREG_04747.
- H2O + ATP + L-glutamine zwitterion + N(2)-formyl-N(1)-(5-phospho-D-ribosyl)glycinamide(2-) ⇌ H(+) + 2-(Formamido)-N1-(5-prime-phosphoribosyl)acetamidine + ADP + L-glutamate + phosphate in the intracellular. 5'-Phosphoribosylformylglycinamide:L-glutamine amido-ligase (ADP-forming) (EC 6.3.5.3), encoded by UREG_03948.
- H(+) + ATP + 2-(Formamido)-N1-(5-prime-phosphoribosyl)acetamidine ⇌ H(+) + 5-amino-1-(5-phosphonato-D-ribosyl)imidazol-3-ium + ADP + phosphate in the intracellular. 2-(Formamido)-N1-(5-phosphoribosyl)acetamidine cyclo-ligase (ADP-forming) (EC 6.3.3.1), encoded by UREG_03041.
- 2 H(+) + 5-amino-1-(5-phosphonato-D-ribosyl)imidazole-4-carboxylate ⇌ CO(2) + 5-amino-1-(5-phosphonato-D-ribosyl)imidazol-3-ium in the intracellular. 1-(5-phospho-D-ribosyl)-5-amino-4-imidazolecarboxylate carboxy-lyase (EC 4.1.1.21), encoded by UREG_00756.
- 2 H(+) + urea + H2O ⇌ CO(2) + 2 NH4(+) in the intracellular. Urea amidohydrolase (EC 3.5.1.5), encoded by UREG_06617.
- H(+) + AMP + H2O ⇌ IMP(2-) + NH4(+) in the intracellular. AMP aminohydrolase (EC 3.5.4.17, 3.5.4.6), encoded by UREG_01448.
- H(+) + IMP(2-) + L-aspartate(1-) + GTP ⇌ 2 H(+) + GDP(2-) + N(6)-(1,2-dicarboxylatoethyl)-AMP(4-) + phosphate in the intracellular. IMP:L-aspartate ligase (GDP-forming) (EC 6.3.4.4), encoded by UREG_07165.
- AMP + fumarate(2-) ⇌ N(6)-(1,2-dicarboxylatoethyl)-AMP(4-) in the intracellular. N6-(1,2-dicarboxyethyl)AMP AMP-lyase (fumarate-forming) (EC 4.3.2.2), encoded by UREG_05627.
- H(+) + GMP(3-) + ATP ⇌ GDP(2-) + ADP in the intracellular. ATP:GMP phosphotransferase (EC 2.7.4.8), encoded by UREG_05709.
- H(+) + GTP + ADP ⇌ ATP + GDP(2-) in the intracellular. ATP:GDP phosphotransferase (EC 2.7.4.6, 2.7.4.8), encoded by UREG_03878 or UREG_02318.
- H(+) + NADH(2-) + 5'-xanthylate(2-) ⇌ IMP(2-) + H2O + NAD(+) in the intracellular. IMP:NAD+ oxidoreductase (EC 1.1.1.205), encoded by UREG_01716.
- H2O + ITP(3-) ⇌ H(+) + diphosphate(3-) + IMP(2-) in the intracellular. Inosine 5'-triphosphate pyrophosphohydrolase (EC 3.6.1.-, 3.6.1.19, 3.6.1.8), encoded by UREG_04038.
- IMP(2-) + H2O ⇌ 5-formamido-1-(5-phospho-D-ribosyl)imidazole-4-carboxamide(2-) in the intracellular. IMP 1,2-hydrolase (decyclizing) (EC 2.1.2.3, 3.5.4.10), encoded by UREG_04751.
- 10-formyltetrahydrofolate(2-) + 5-amino-1-(5-phospho-D-ribosyl)imidazole-4-carboxamide(2-) ⇌ 5-formamido-1-(5-phospho-D-ribosyl)imidazole-4-carboxamide(2-) + (6S)-5,6,7,8-tetrahydrofolate in the intracellular. 10-Formyltetrahydrofolate:5'-phosphoribosyl-5-amino-4-imidazolecarboxamide formyltransferase (EC 2.1.2.3), encoded by UREG_04751 or UREG_06728 or UREG_07615.
- ATP + 5-amino-1-(5-phospho-D-ribosyl)imidazole-4-carboxamide(2-) + formate ⇌ 5-formamido-1-(5-phospho-D-ribosyl)imidazole-4-carboxamide(2-) + ADP + phosphate in the intracellular. 5-formaminoimidazole-4-carboxamide-1-beta-D-ribofuranosyl 5'-monophosphate synthetase (EC 6.3.4.-), encoded by UREG_04751.
- H(+) + N(2)-formyl-N(1)-(5-phospho-D-ribosyl)glycinamide(2-) + (6S)-5,6,7,8-tetrahydrofolate ⇌ 10-formyltetrahydrofolate(2-) + N(1)-(5-phospho-D-ribosyl)glycinamide(1-) in the intracellular. 10-Formyltetrahydrofolate:5'-phosphoribosylglycinamide formyltransferase (EC 2.1.2.2), encoded by UREG_06728 or UREG_04751 or UREG_07615.
- H(+) + N(1)-(5-phospho-D-ribosyl)glycinamide(1-) + ADP + phosphate ⇌ glycine + ATP + 5-phosphonato-D-ribosylaminium(1-) in the intracellular. 5-Phospho-D-ribosylamine:glycine ligase (ADP-forming) (EC 6.3.4.13), encoded by UREG_03041.
- ATP ⇌ diphosphate(3-) + 3',5'-cyclic AMP(1-) in the intracellular. ATP diphosphate-lyase (cyclizing; 3',5'-cyclic-AMP-forming) (EC 4.6.1.1), encoded by UREG_01033.
- H2O + 3',5'-cyclic AMP(1-) ⇌ H(+) + AMP in the intracellular. adenosine 3',5'-phosphate 5'-nucleotidohydrolase (EC 3.1.4.17, 3.1.4.53), encoded by UREG_06681.
- ATP + A 3'-phosphopolynucleotide ⇌ diphosphate(3-) + A 3'-phosphopolynucleotide in the intracellular. ATP:polynucleotide adenylyltransferase (EC 2.7.7.19, 2.7.7.48, 2.7.7.6), encoded by UREG_00664 or UREG_00801 or UREG_01066 or UREG_01395 or UREG_01505 or UREG_01562 or UREG_01691 or UREG_01833 or UREG_02123 or UREG_02142 or UREG_02143 or UREG_03060 or UREG_04087 or UREG_04098 or UREG_04320 or UREG_06114 or UREG_06452 or UREG_07095 or UREG_07175 or UREG_07206 or UREG_07556 or UREG_07793.
- A 3'-phosphopolynucleotide + GTP ⇌ diphosphate(3-) + A 3'-phosphopolynucleotide in the intracellular. GTP:RNA guanylyltransferase (DNA-directed) (EC 2.7.7.48, 2.7.7.6), encoded by UREG_00664 or UREG_00801 or UREG_01066 or UREG_01395 or UREG_01505 or UREG_01562 or UREG_01691 or UREG_01833 or UREG_02123 or UREG_02142 or UREG_02143 or UREG_03060 or UREG_04087 or UREG_04098 or UREG_04320 or UREG_06114 or UREG_06452 or UREG_07095 or UREG_07175 or UREG_07206 or UREG_07556 or UREG_07793.
- diphosphate(3-) + DNA ⇌ dATP + DNA in the intracellular. Deoxyadenosine 5'-triphosphate:DNA deoxynucleotidyltransferase (DNA-directed) (EC 2.7.7.7), encoded by UREG_02210 or UREG_04635 or UREG_04844 or UREG_04860 or UREG_05024 or UREG_05675 or UREG_06187 or UREG_06706 or UREG_06843 or UREG_07714 or UREG_00451 or UREG_04994.
- ATP + dADP ⇌ dATP + ADP in the intracellular. ATP:dADP phosphotransferase (EC 2.7.4.6), encoded by UREG_03878 or UREG_02318.
- pyruvate + dATP ⇌ H(+) + dADP + phosphoenolpyruvate in the intracellular. dATP:pyruvate 2-O-phosphotransferase (EC 2.7.1.40), encoded by UREG_02318 or UREG_03878.
- thioredoxin + ADP ⇌ thioredoxin disulfide + H2O + dADP in the intracellular. 2'-Deoxyadenosine 5'-diphosphate:oxidized-thioredoxin 2'-oxidoreductase (EC 1.17.4.1), encoded by UREG_04965 or UREG_06803.
- dADP + ADP ⇌ ATP + dAMP in the intracellular. ATP:dAMP phosphotransferase (EC 2.7.4.11, 2.7.4.3), encoded by UREG_03201 or UREG_06705.
- pyruvate + dGTP(3-) ⇌ H(+) + dGDP + phosphoenolpyruvate in the intracellular. dGTP:pyruvate 2-O-phosphotransferase (EC 2.7.1.40), encoded by UREG_02318 or UREG_03878.
- H(+) + ATP + dGDP ⇌ dGTP(3-) + ADP in the intracellular. ATP:dGDP phosphotransferase (EC 2.7.4.6), encoded by UREG_03878 or UREG_02318.
- diphosphate(3-) + DNA ⇌ dGTP(3-) + DNA in the intracellular. Deoxyguanosine 5'-triphosphate:DNA deoxynucleotidyltransferase (DNA-directed) (EC 2.7.7.7), encoded by UREG_02210 or UREG_04635 or UREG_04844 or UREG_04860 or UREG_05024 or UREG_05675 or UREG_06187 or UREG_06706 or UREG_06843 or UREG_07714 or UREG_00451 or UREG_04994.
- adenine + 5-phosphoribosyl diphosphate ⇌ diphosphate(3-) + AMP in the intracellular. AMP:diphosphate phospho-D-ribosyltransferase (EC 2.4.2.7, 2.4.2.8), encoded by UREG_02100.
- 2 H(+) + diphosphate(3-) + GMP(3-) + AMP ⇌ NH4(+) + 5'-xanthylate(2-) + ATP in the intracellular. Xanthosine-5'-phosphate:ammonia ligase (AMP-forming) (EC 6.3.4.1, 6.3.5.2), encoded by UREG_04747.
- H(+) + H2O + guanine ⇌ NH4(+) + 9H-xanthine in the intracellular. Guanine aminohydrolase (EC 3.5.4.3), encoded by UREG_02523.
- hydrogen peroxide + 7,9-dihydro-1H-purine-2,6,8(3H)-trione ⇌ 9H-xanthine + H2O + dioxygen in the intracellular. Xanthine:oxygen oxidoreductase (EC 1.17.3.2), encoded by UREG_05104.
- H2O + hypoxanthine + dioxygen ⇌ 9H-xanthine + hydrogen peroxide in the intracellular. Hypoxanthine:oxygen oxidoreductase (EC 1.17.1.4, 1.17.3.2, 1.2.3.11), encoded by UREG_05104.
- 9H-xanthine + alpha-D-ribose 1-phosphate(2-) ⇌ xanthosine + phosphate in the intracellular. Xanthosine:orthophosphate ribosyltransferase (EC 2.4.2.-, 2.4.2.1), encoded by UREG_03170.
- H2O + hypoxanthine + NAD(+) ⇌ H(+) + NADH(2-) + 9H-xanthine in the intracellular. hypoxanthine:NAD+ oxidoreductase (EC 1.1.1.204, 1.17.1.4), encoded by UREG_05104.
- H(+) + NADH(2-) + 7,9-dihydro-1H-purine-2,6,8(3H)-trione ⇌ 9H-xanthine + H2O + NAD(+) in the intracellular. xanthine:NAD+ oxidoreductase (EC 1.1.1.204, 1.17.1.4), encoded by UREG_05104.
- H(+) + NADH(2-) + dioxygen + 7,9-dihydro-1H-purine-2,6,8(3H)-trione ⇌ 5-hydroxyisouric acid + H2O + NAD(+) in the intracellular. urate,NADH:oxygen oxidoreductase (5-hydroxyisourate forming) (EC 1.14.13.113), encoded by UREG_01592.
- H2O + dioxygen + 7,9-dihydro-1H-purine-2,6,8(3H)-trione ⇌ 5-hydroxyisouric acid + hydrogen peroxide in the intracellular. Urate:oxygen oxidoreductase (EC 1.7.3.3), encoded by UREG_01592.
- H(+) + 5-hydroxy-2-oxo-4-ureido-2,5-dihydro-1H-imidazole-5-carboxylate ⇌ 5-hydroxyisouric acid + H2O in the intracellular. 5-hydroxyisourate amidohydrolase (EC 3.5.2.17), encoded by UREG_07456.
- H(+) + diphosphate(3-) + 5'-xanthylate(2-) ⇌ XTP(3-) + H2O in the intracellular. XTP pyrophosphohydrolase (EC 3.6.1.-, 3.6.1.19), encoded by UREG_04038.
- H(+) + ATP + sulfate ⇌ diphosphate(3-) + adenosine 5'-phosphosulfate in the intracellular. ATP:sulfate adenylyltransferase (EC 2.7.7.4), encoded by UREG_00498.
- P(1),P(4)-bis(5'-adenosyl) tetraphosphate(4-) + sulfate ⇌ adenosine 5'-phosphosulfate + ATP in the intracellular. APS:ATP adenylyltransferase (EC 2.7.7.53), encoded by UREG_01542 or UREG_07200.
- H(+) + 3'-phosphoadenosine-5'-phosphosulfate + ADP ⇌ adenosine 5'-phosphosulfate + ATP in the intracellular. ATP:adenylylsulfate 3'-phosphotransferase (EC 2.7.1.25), encoded by UREG_05930 or UREG_01249.
- H2O + GTP ⇌ H(+) + diphosphate(3-) + GMP(3-) in the intracellular. GTP diphosphohydrolase (diphosphate-forming) (EC 3.5.4.25, 3.6.1.19, 3.6.1.55, 3.6.1.8, 3.6.1.9), encoded by UREG_04038.
- H2O + 3',5'-cyclic GMP(1-) ⇌ H(+) + GMP(3-) in the intracellular. Guanosine 3',5'-cyclic phosphate 5'-nucleotidohydrolase (EC 3.1.4.17, 3.1.4.35), encoded by UREG_06681.
- guanine + 5-phosphoribosyl diphosphate ⇌ diphosphate(3-) + GMP(3-) in the intracellular. GMP:diphosphate 5-phospho-alpha-D-ribosyltransferase (EC 2.4.2.22, 2.4.2.7, 2.4.2.8), encoded by UREG_02100.
- dITP + H2O ⇌ H(+) + diphosphate(3-) + dIMP in the intracellular. 2'-Deoxyinosine-5'-triphosphate pyrophosphohydrolase (EC 3.6.1.-, 3.6.1.19), encoded by UREG_04038.
- diphosphate(3-) + 3',5'-cyclic GMP(1-) ⇌ GTP in the intracellular. GTP diphosphate-lyase (cyclizing; 3',5'-cyclic-GMP-forming) (EC 4.6.1.1, 4.6.1.2), encoded by UREG_01033.
- 5-phosphoribosyl diphosphate + 5-amino-4-imidazolecarboxyamide ⇌ diphosphate(3-) + 5-amino-1-(5-phospho-D-ribosyl)imidazole-4-carboxamide(2-) in the intracellular. 1-(5'-Phosphoribosyl)-5-amino-4-imidazolecarboxamide:pyrophosphate phosphoribosyltransferase (EC 2.4.2.7), encoded by UREG_02100.
- (2S)-2-[5-amino-1-(5-O-phosphonato-beta-D-ribosyl)imidazole-4-carboxamido]succinate ⇌ 5-amino-1-(5-phospho-D-ribosyl)imidazole-4-carboxamide(2-) + fumarate(2-) in the intracellular. 1-(5'-Phosphoribosyl)-5-amino-4-(N-succinocarboxamide)-imidazole AMP-lyase (EC 4.3.2.2), encoded by UREG_05627.
- H(+) + AMP + 5-phosphoribosyl diphosphate ⇌ ATP + D-ribose 5-phosphate in the intracellular. ATP:D-ribose-5-phosphate diphosphotransferase (EC 2.7.6.1), encoded by UREG_05114 or UREG_06258 or UREG_07303.
- alpha-D-ribose 1-phosphate(2-) ⇌ D-ribose 5-phosphate in the intracellular. D-Ribose 1,5-phosphomutase (EC 5.4.2.2, 5.4.2.7), encoded by UREG_06209 or UREG_07404.
- H(+) + (2S)-2-[5-amino-1-(5-O-phosphonato-beta-D-ribosyl)imidazole-4-carboxamido]succinate + ADP + phosphate ⇌ ATP + L-aspartate(1-) + 5-amino-1-(5-phosphonato-D-ribosyl)imidazole-4-carboxylate in the intracellular. 1-(5-Phosphoribosyl)-5-amino-4-carboxyimidazole:L-aspartate ligase (ADP-forming) (EC 6.3.2.6), encoded by UREG_00459.
- ATP + ADP ⇌ ATP + ADP in the intracellular. ATP:ADP phosphatransferase (EC 2.4.2.12, 2.7.4.6, 3.6.4.10), encoded by UREG_03878 or UREG_02318.
- AMP + ATP ⇌ 2 ADP in the intracellular. ATP:AMP phosphotransferase (EC 2.7.4.3), encoded by UREG_03201 or UREG_06705.
- H(+) + AMP + ADP ⇌ adenosine + ATP in the intracellular. ATP:adenosine 5'-phosphotransferase (EC 2.7.1.20, 2.7.1.74), encoded by UREG_04340.
- adenosine + phosphate ⇌ adenine + alpha-D-ribose 1-phosphate(2-) in the intracellular. Adenosine:phosphate alpha-D-ribosyltransferase (EC 2.4.2.1, 2.4.2.28), encoded by UREG_03170.
- adenine + 2-deoxy-alpha-D-ribose 1-phosphate(2-) ⇌ 2'-deoxyadenosine + phosphate in the intracellular. Deoxyadenosine:orthophosphate ribosyltransferase (EC 2.4.2.1, 2.4.2.4), encoded by UREG_03170.
- H2O + adenosine ⇌ adenine + beta-D-ribose in the intracellular. Adenosine ribohydrolase (EC 3.2.2.1, 3.2.2.7, 3.2.2.8), encoded by UREG_03170.
- hypoxanthine + alpha-D-ribose 1-phosphate(2-) ⇌ inosine + phosphate in the intracellular. inosine:phosphate alpha-D-ribosyltransferase (EC 2.4.2.1, 2.4.2.15, 2.4.2.44), encoded by UREG_03170.
- guanine + alpha-D-ribose 1-phosphate(2-) ⇌ guanosine + phosphate in the intracellular. guanosine:phosphate alpha-D-ribosyltransferase (EC 2.4.2.1, 2.4.2.15), encoded by UREG_03170.
- adenosine + phosphate ⇌ AMP + H2O in the intracellular. Adenosine 5'-monophosphate phosphohydrolase (EC 3.1.3.1, 3.1.3.2, 3.1.3.31, 3.1.3.5, 3.1.3.6, 3.6.1.11, 3.6.1.5, 3.6.1.9), encoded by UREG_04340.
- hypoxanthine + 2-deoxy-alpha-D-ribose 1-phosphate(2-) ⇌ phosphate + 2'-deoxyinosine in the intracellular. Deoxyinosine:orthophosphate ribosyltransferase (EC 2.4.2.1, 2.4.2.4), encoded by UREG_03170.
- H(+) + ATP + IDP ⇌ ITP(3-) + ADP in the intracellular. ATP:IDP phosphotransferase (EC 2.7.4.6), encoded by UREG_03878.
- guanine + 2-deoxy-alpha-D-ribose 1-phosphate(2-) ⇌ 2'-deoxyguanosine + phosphate in the intracellular. Deoxyguanosine:orthophosphate ribosyltransferase (EC 2.4.2.1, 2.4.2.4), encoded by UREG_03170.
- H2O + Allantoin ⇌ H(+) + allantoate in the intracellular. Allantoin amidohydrolase (EC 3.5.2.5), encoded by UREG_06816.
- H2O + allantoate ⇌ urea + (-)-ureidoglycolate in the intracellular. Allantoate amidinohydrolase (EC 3.5.3.4), encoded by UREG_07247.
- 2 H(+) + guanosine 3',5'-bis(diphosphate) + phosphate ⇌ H(+) + guanosine 3'-diphosphate 5'-triphosphate + H2O in the intracellular. guanosine 3'-diphosphate 5'-triphosphate 5'-phosphohydrolase (EC 3.6.1.11, 3.6.1.40), encoded by UREG_03886.
- dIDP + ATP ⇌ dITP + ADP in the intracellular. ATP:dIDP phosphotransferase (EC 2.7.4.6), encoded by UREG_03878.
- H(+) + ATP + ADP ⇌ P(1),P(4)-bis(5'-adenosyl) tetraphosphate(4-) + phosphate in the intracellular. ADP:ATP adenylyltransferase (EC 2.7.7.53), encoded by UREG_01542 or UREG_07200.
- H2O + P(1),P(3)-bis(5'-adenosyl) triphosphate(4-) ⇌ 2 H(+) + AMP + ADP in the intracellular. P1,P3-bis(5'-adenosyl)-triphosphate adenylohydrolase (EC 3.6.1.29), encoded by UREG_02402.